Organism: Streptomyces roseochromogenus subsp. oscitans DS 12.976. Proteins placed by automatic annotation (unreviewed entries).

Sub-pathway: acetoacetate and fumarate from L-phenylalanine
Step 4 of 6: homogentisate 1,2-dioxygenase (EC 1.13.11.5). Genes: hmgA (M878_35900, V6JPP4)
  homogentisate + O2 = 4-maleylacetoacetate + H(+) [RHEA:15449]

Not placed at a step:
Other members. Genes: M878_17560 (V6KFP5)

Pathway: L-phenylalanine degradation (amino-acid degradation) in Streptomyces roseochromogenus subsp. oscitans DS 12.976.
